Organism: Magnetospira QH-2, genome GCF_000968135.1 (Alphaproteobacteria); 4 of 5 orthologous groups of one pathway present.

- XapA, Purine nucleoside phosphorylase (COG0005; EC 2.4.2.1): MGMAQ_RS03195 (WP_046020403.1, 295 aa)
- Apt, Adenine/guanine phosphoribosyltransferases (COG0503; EC 2.4.2.7): MGMAQ_RS07705 (WP_046021078.1, 171 aa)
- HptA, Hypoxanthine-guanine phosphoribosyltransferase (COG0634; EC 2.4.2.8): MGMAQ_RS07765 (WP_046021089.1, 178 aa)
- Hpt1, Hypoxanthine phosphoribosyltransferase (COG2236; EC  2.4.2.8;EC 2.4.2.22): MGMAQ_RS16435 (WP_046022403.1, 163 aa)
Not found in this genome: DeoD (COG0813)

Pathway or system: Purine salvage.
